One subsystem of 8010 (GEMsforTrophicLevels), a genome-scale metabolic model of Esox lucius: 55 reactions and 10 genes.

1. Long-Chain-Fatty-Acid Coenzyme A Ligase, EC 6.2.1.3
   AMP + lauroyl-CoA + PPi ⇌ ATP + CoA + lauric acid  (endoplasmic reticulum)
   Genes: acsl1a or acsbg1 or acsl4a or acsl5 or acsl3b or acsl4b or LOC105026746 or acsbg2

2. Long-Chain-Fatty-Acid Coenzyme A Ligase, EC 6.2.1.3
   AMP + PPi + tridecanoyl-CoA ⇌ ATP + CoA + tridecylic acid  (endoplasmic reticulum)
   Genes: acsl1a or acsbg1 or acsl4a or acsl5 or acsl3b or acsl4b or LOC105026746 or acsbg2

3. Long-Chain-Fatty-Acid Coenzyme A Ligase, EC 6.2.1.3
   AMP + myristoyl-CoA + PPi ⇌ ATP + CoA + myristic acid  (endoplasmic reticulum)
   Genes: acsl1a or acsbg1 or acsl4a or acsl5 or acsl3b or acsl4b or LOC105026746 or acsbg2

4. Long-Chain-Fatty-Acid Coenzyme A Ligase, EC 6.2.1.3
   5-tetradecenoyl-CoA + AMP + PPi ⇌ ATP + CoA + physeteric acid  (endoplasmic reticulum)
   Genes: acsl1a or acsbg1 or acsl4a or acsl5 or acsl3b or acsl4b or LOC105026746 or acsbg2

5. Long-Chain-Fatty-Acid Coenzyme A Ligase, EC 6.2.1.3
   (9E)-tetradecenoic acid + ATP + CoA ⇌ (9E)-tetradecenoyl-CoA + AMP + PPi  (endoplasmic reticulum)
   Genes: acsl1a or acsbg1 or acsl4a or acsl5 or acsl3b or acsl4b or LOC105026746 or acsbg2

6. Long-Chain-Fatty-Acid Coenzyme A Ligase, EC 6.2.1.3
   (7Z)-tetradecenoic acid + ATP + CoA ⇌ (7Z)-tetradecenoyl-CoA + AMP + PPi  (endoplasmic reticulum)
   Genes: acsl1a or acsbg1 or acsl4a or acsl5 or acsl3b or acsl4b or LOC105026746 or acsbg2

7. Long-Chain-Fatty-Acid Coenzyme A Ligase, EC 6.2.1.3
   AMP + pentadecanoyl-CoA + PPi ⇌ ATP + CoA + pentadecylic acid  (endoplasmic reticulum)
   Genes: acsl1a or acsbg1 or acsl4a or acsl5 or acsl3b or acsl4b or LOC105026746 or acsbg2

8. HMR_2949, EC 6.2.1.3
   AMP + palmitoyl-CoA + PPi ⇌ ATP + CoA + palmitate  (endoplasmic reticulum)
   Genes: acsl1a or acsbg1 or acsl4a or acsl5 or acsl3b or acsl4b or LOC105026746 or acsbg2
   Evidence: PMID 8584017, 10548543, 17379924, 17681178

9. Long-Chain-Fatty-Acid Coenzyme A Ligase, EC 6.2.1.3
   7-hexadecenoyl-CoA + AMP + PPi ⇌ 7-palmitoleic acid + ATP + CoA  (endoplasmic reticulum)
   Genes: acsl1a or acsbg1 or acsl4a or acsl5 or acsl3b or acsl4b or LOC105026746 or acsbg2

10. HMR_2952, EC 6.2.1.3
   AMP + palmitoleoyl-CoA + PPi ⇌ ATP + CoA + palmitolate  (endoplasmic reticulum)
   Genes: acsl1a or acsbg1 or acsl4a or acsl5 or acsl3b or acsl4b or LOC105026746 or acsbg2
   Evidence: PMID 8584017, 9784915, 10479480

11. Long-Chain-Fatty-Acid Coenzyme A Ligase, EC 6.2.1.3
   AMP + heptadecanoyl-CoA + PPi ⇌ ATP + CoA + margaric acid  (endoplasmic reticulum)
   Genes: acsl1a or acsbg1 or acsl4a or acsl5 or acsl3b or acsl4b or LOC105026746 or acsbg2

12. Long-Chain-Fatty-Acid Coenzyme A Ligase, EC 6.2.1.3
   (10Z)-heptadecenoic acid + ATP + CoA ⇌ (10Z)-heptadecenoyl-CoA + AMP + PPi  (endoplasmic reticulum)
   Genes: acsl1a or acsbg1 or acsl4a or acsl5 or acsl3b or acsl4b or LOC105026746 or acsbg2

13. Long-Chain-Fatty-Acid Coenzyme A Ligase, EC 6.2.1.3
   9-heptadecenoyl-CoA + AMP + PPi ⇌ 9-heptadecylenic acid + ATP + CoA  (endoplasmic reticulum)
   Genes: acsl1a or acsbg1 or acsl4a or acsl5 or acsl3b or acsl4b or LOC105026746 or acsbg2

14. Long-Chain-Fatty-Acid Coenzyme A Ligase, EC 6.2.1.3
   AMP + PPi + stearoyl-CoA ⇌ ATP + CoA + stearate  (endoplasmic reticulum)
   Genes: acsl1a or acsbg1 or acsl4a or acsl5 or acsl3b or acsl4b or LOC105026746 or acsbg2 or LOC109614640 or acot20
   Evidence: PMID 8584017

15. HMR_2959, EC 6.2.1.3
   ATP + CoA + oleate → AMP + oleoyl-CoA + PPi  (endoplasmic reticulum)
   Genes: acsl1a or acsbg1 or acsl4a or acsl5 or acsl3b or acsl4b or LOC105026746 or acsbg2
   Evidence: PMID 8584017

16. Long-Chain-Fatty-Acid Coenzyme A Ligase, EC 6.2.1.3
   (9E)-octadecenoyl-CoA + AMP + PPi ⇌ ATP + CoA + elaidate  (endoplasmic reticulum)
   Genes: acsl1a or acsbg1 or acsl4a or acsl5 or acsl3b or acsl4b or LOC105026746 or acsbg2

17. Long-Chain-Fatty-Acid Coenzyme A Ligase, EC 6.2.1.3
   (13Z)-octadecenoic acid + ATP + CoA ⇌ (13Z)-octadecenoyl-CoA + AMP + PPi  (endoplasmic reticulum)
   Genes: acsl1a or acsbg1 or acsl4a or acsl5 or acsl3b or acsl4b or LOC105026746 or acsbg2

18. Long-Chain-Fatty-Acid Coenzyme A Ligase, EC 6.2.1.3
   AMP + cis-vaccenoyl-CoA + PPi ⇌ ATP + cis-vaccenic acid + CoA  (endoplasmic reticulum)
   Genes: acsl1a or acsbg1 or acsl4a or acsl5 or acsl3b or acsl4b or LOC105026746 or acsbg2

19. Long-Chain-Fatty-Acid Coenzyme A Ligase, EC 6.2.1.3
   (6Z,9Z)-octadecadienoic acid + ATP + CoA ⇌ (6Z,9Z)-octadecadienoyl-CoA + AMP + PPi  (endoplasmic reticulum)
   Genes: acsl1a or acsbg1 or acsl4a or acsl5 or acsl3b or acsl4b or LOC105026746 or acsbg2

20. Long-Chain-Fatty-Acid Coenzyme A Ligase, EC 6.2.1.3
   AMP + nonadecanoyl-CoA + PPi ⇌ ATP + CoA + nonadecylic acid  (endoplasmic reticulum)
   Genes: acsl1a or acsbg1 or acsl4a or acsl5 or acsl3b or acsl4b or LOC105026746 or acsbg2

21. Long-Chain-Fatty-Acid Coenzyme A Ligase, EC 6.2.1.3
   AMP + eicosanoyl-CoA + PPi ⇌ ATP + CoA + eicosanoate  (endoplasmic reticulum)
   Genes: acsl1a or acsbg1 or acsl4a or acsl5 or acsl3b or acsl4b or LOC105026746 or acsbg2

22. Long-Chain-Fatty-Acid Coenzyme A Ligase, EC 6.2.1.3
   (11Z)-eicosenoyl-CoA + AMP + PPi ⇌ ATP + cis-gondoic acid + CoA  (endoplasmic reticulum)
   Genes: acsl1a or acsbg1 or acsl4a or acsl5 or acsl3b or acsl4b or LOC105026746 or acsbg2

23. Long-Chain-Fatty-Acid Coenzyme A Ligase, EC 6.2.1.3
   (13Z)-eicosenoic acid + ATP + CoA ⇌ (13Z)-eicosenoyl-CoA + AMP + PPi  (endoplasmic reticulum)
   Genes: acsl1a or acsbg1 or acsl4a or acsl5 or acsl3b or acsl4b or LOC105026746 or acsbg2

24. Long-Chain-Fatty-Acid Coenzyme A Ligase, EC 6.2.1.3
   9-eicosenoic acid + ATP + CoA ⇌ 9-eicosenoyl-CoA + AMP + PPi  (endoplasmic reticulum)
   Genes: acsl1a or acsbg1 or acsl4a or acsl5 or acsl3b or acsl4b or LOC105026746 or acsbg2

25. Long-Chain-Fatty-Acid Coenzyme A Ligase, EC 6.2.1.3
   (8Z,11Z)-eicosadienoyl-CoA + AMP + PPi ⇌ 8,11-eicosadienoic acid + ATP + CoA  (endoplasmic reticulum)
   Genes: acsl1a or acsbg1 or acsl4a or acsl5 or acsl3b or acsl4b or LOC105026746 or acsbg2

26. Long-Chain-Fatty-Acid Coenzyme A Ligase, EC 6.2.1.3
   (5Z,8Z,11Z)-eicosatrienoyl-CoA + AMP + PPi ⇌ ATP + CoA + mead acid  (endoplasmic reticulum)
   Genes: acsl1a or acsbg1 or acsl4a or acsl5 or acsl3b or acsl4b or LOC105026746 or acsbg2

27. Long-Chain-Fatty-Acid Coenzyme A Ligase, EC 6.2.1.3
   AMP + heneicosanoyl-CoA + PPi ⇌ ATP + CoA + henicosanoic acid  (endoplasmic reticulum)
   Genes: acsl1a or acsbg1 or acsl4a or acsl5 or acsl3b or acsl4b or LOC105026746 or acsbg2

28. Long-Chain-Fatty-Acid Coenzyme A Ligase, EC 6.2.1.3
   AMP + docosanoyl-CoA + PPi ⇌ ATP + behenic acid + CoA  (endoplasmic reticulum)
   Genes: acsl1a or acsbg1 or acsl4a or acsl5 or acsl3b or acsl4b or LOC105026746 or acsbg2

29. Long-Chain-Fatty-Acid Coenzyme A Ligase, EC 6.2.1.3
   (13Z)-docosenoyl-CoA + AMP + PPi ⇌ ATP + cis-erucic acid + CoA  (endoplasmic reticulum)
   Genes: acsl1a or acsbg1 or acsl4a or acsl5 or acsl3b or acsl4b or LOC105026746 or acsbg2

30. Long-Chain-Fatty-Acid Coenzyme A Ligase, EC 6.2.1.3
   (11Z)-docosenoyl-CoA + AMP + PPi ⇌ ATP + cis-cetoleic acid + CoA  (endoplasmic reticulum)
   Genes: acsl1a or acsbg1 or acsl4a or acsl5 or acsl3b or acsl4b or LOC105026746 or acsbg2

31. Long-Chain-Fatty-Acid Coenzyme A Ligase, EC 6.2.1.3
   AMP + PPi + tricosanoyl-CoA ⇌ ATP + CoA + tricosanoic acid  (endoplasmic reticulum)
   Genes: acsl1a or acsbg1 or acsl4a or acsl5 or acsl3b or acsl4b or LOC105026746 or acsbg2

32. Long-Chain-Fatty-Acid Coenzyme A Ligase, EC 6.2.1.3
   AMP + PPi + tetracosanoyl-CoA ⇌ ATP + CoA + lignocerate  (endoplasmic reticulum)
   Genes: acsl1a or acsbg1 or acsl4a or acsl5 or acsl3b or acsl4b or LOC105026746 or acsbg2

33. Long-Chain-Fatty-Acid Coenzyme A Ligase, EC 6.2.1.3
   (15Z)-tetracosenoyl-CoA + AMP + PPi ⇌ ATP + CoA + nervonic acid  (endoplasmic reticulum)
   Genes: acsl1a or acsbg1 or acsl4a or acsl5 or acsl3b or acsl4b or LOC105026746 or acsbg2

34. Long-Chain-Fatty-Acid Coenzyme A Ligase, EC 6.2.1.3
   AMP + hexacosanoyl-CoA + PPi ⇌ ATP + cerotic acid + CoA  (endoplasmic reticulum)
   Genes: acsl1a or acsbg1 or acsl4a or acsl5 or acsl3b or acsl4b or LOC105026746 or acsbg2

35. Long-Chain-Fatty-Acid Coenzyme A Ligase, EC 6.2.1.3
   AMP + hexacosenoyl-CoA + PPi ⇌ ATP + CoA + ximenic acid  (endoplasmic reticulum)
   Genes: acsl1a or acsbg1 or acsl4a or acsl5 or acsl3b or acsl4b or LOC105026746 or acsbg2

36. HMR_2981, EC 6.2.1.3
   AMP + linolenoyl-CoA + PPi ⇌ ATP + CoA + linolenate  (endoplasmic reticulum)
   Genes: acsl1a or acsbg1 or acsl4a or acsl5 or acsl3b or acsl4b or LOC105026746 or acsbg2

37. Long-Chain-Fatty-Acid Coenzyme A Ligase, EC 6.2.1.3
   (6Z,9Z,12Z,15Z)-octadecatetraenoyl-CoA + AMP + PPi ⇌ ATP + CoA + stearidonic acid  (endoplasmic reticulum)
   Genes: acsl1a or acsbg1 or acsl4a or acsl5 or acsl3b or acsl4b or LOC105026746 or acsbg2

38. Long-Chain-Fatty-Acid Coenzyme A Ligase, EC 6.2.1.3
   (8Z,11Z,14Z,17Z)-eicosatetraenoyl-CoA + AMP + PPi ⇌ ATP + CoA + omega-3-arachidonic acid  (endoplasmic reticulum)
   Genes: acsl1a or acsbg1 or acsl4a or acsl5 or acsl3b or acsl4b or LOC105026746 or acsbg2

39. HMR_2984, EC 6.2.1.3
   (5Z,8Z,11Z,14Z,17Z)-eicosapentaenoyl-CoA + AMP + PPi ⇌ ATP + CoA + EPA  (endoplasmic reticulum)
   Genes: acsl1a or acsbg1 or acsl4a or acsl5 or acsl3b or acsl4b or LOC105026746 or acsbg2
   Evidence: PMID 10479480, 9784915

40. Long-Chain-Fatty-Acid Coenzyme A Ligase, EC 6.2.1.3
   (7Z,10Z,13Z,16Z,19Z)-docosapentaenoyl-CoA + AMP + PPi ⇌ ATP + CoA + DPA  (endoplasmic reticulum)
   Genes: acsl1a or acsbg1 or acsl4a or acsl5 or acsl3b or acsl4b or LOC105026746 or acsbg2

41. Long-Chain-Fatty-Acid Coenzyme A Ligase, EC 6.2.1.3
   (9Z,12Z,15Z,18Z,21Z)-TPA + ATP + CoA ⇌ (9Z,12Z,15Z,18Z,21Z)-tetracosapentaenoyl-CoA + AMP + PPi  (endoplasmic reticulum)
   Genes: acsl1a or acsbg1 or acsl4a or acsl5 or acsl3b or acsl4b or LOC105026746 or acsbg2

42. HMR_2987, EC 6.2.1.3
   (6Z,9Z,12Z,15Z,18Z,21Z)-THA + ATP + CoA ⇌ (6Z,9Z,12Z,15Z,18Z,21Z)-tetracosahexaenoyl-CoA + AMP + PPi  (endoplasmic reticulum)
   Genes: acsl1a or acsbg1 or acsl4a or acsl5 or acsl3b or acsl4b or LOC105026746 or acsbg2
   Evidence: PMID 9784915

43. Long-Chain-Fatty-Acid Coenzyme A Ligase, EC 6.2.1.3
   (4Z,7Z,10Z,13Z,16Z,19Z)-docosahexaenoyl-CoA + AMP + PPi ⇌ ATP + CoA + DHA  (endoplasmic reticulum)
   Genes: acsl1a or acsbg1 or acsl4a or acsl5 or acsl3b or acsl4b or LOC105026746 or acsbg2

44. Long-Chain-Fatty-Acid Coenzyme A Ligase, EC 6.2.1.3
   (11Z,14Z,17Z)-eicosatrienoic acid + ATP + CoA ⇌ (11Z,14Z,17Z)-eicosatrienoyl-CoA + AMP + PPi  (endoplasmic reticulum)
   Genes: acsl1a or acsbg1 or acsl4a or acsl5 or acsl3b or acsl4b or LOC105026746 or acsbg2

45. Long-Chain-Fatty-Acid Coenzyme A Ligase, EC 6.2.1.3
   13,16,19-docosatrienoic acid + ATP + CoA ⇌ 13,16,19-docosatrienoyl-CoA + AMP + PPi  (endoplasmic reticulum)
   Genes: acsl1a or acsbg1 or acsl4a or acsl5 or acsl3b or acsl4b or LOC105026746 or acsbg2

46. HMR_2991, EC 6.2.1.3
   AMP + linoleoyl-CoA + PPi ⇌ ATP + CoA + linoleate  (endoplasmic reticulum)
   Genes: acsl1a or acsbg1 or acsl4a or acsl5 or acsl3b or acsl4b or LOC105026746 or acsbg2
   Evidence: PMID 8584017

47. HMR_2992, EC 6.2.1.3
   AMP + gamma-linolenoyl-CoA + PPi ⇌ ATP + CoA + gamma-linolenate  (endoplasmic reticulum)
   Genes: acsl1a or acsbg1 or acsl4a or acsl5 or acsl3b or acsl4b or LOC105026746 or acsbg2
   Evidence: PMID 8584017

48. Long-Chain-Fatty-Acid Coenzyme A Ligase, EC 6.2.1.3
   AMP + dihomo-gamma-linolenoyl-CoA + PPi ⇌ ATP + CoA + dihomo-gamma-linolenate  (endoplasmic reticulum)
   Genes: acsl1a or acsbg1 or acsl4a or acsl5 or acsl3b or acsl4b or LOC105026746 or acsbg2

49. HMR_2996, EC 6.2.1.3
   AMP + arachidonyl-CoA + PPi ⇌ arachidonate + ATP + CoA  (endoplasmic reticulum)
   Genes: acsl1a or acsbg1 or acsl4a or acsl5 or acsl3b or acsl4b or LOC105026746 or acsbg2
   Evidence: PMID 8584017, 12525535, 11889465

50. Long-Chain-Fatty-Acid Coenzyme A Ligase, EC 6.2.1.3
   (7Z,10Z,13Z,16Z)-docosatetraenoyl-CoA + AMP + PPi ⇌ adrenic acid + ATP + CoA  (endoplasmic reticulum)
   Genes: acsl1a or acsbg1 or acsl4a or acsl5 or acsl3b or acsl4b or LOC105026746 or acsbg2

51. Long-Chain-Fatty-Acid Coenzyme A Ligase, EC 6.2.1.3
   (9Z,12Z,15Z,18Z)-TTA + ATP + CoA ⇌ (9Z,12Z,15Z,18Z)-tetracosatetraenoyl-CoA + AMP + PPi  (endoplasmic reticulum)
   Genes: acsl1a or acsbg1 or acsl4a or acsl5 or acsl3b or acsl4b or LOC105026746 or acsbg2

52. HMR_3000, EC 6.2.1.3
   (6Z,9Z,12Z,15Z,18Z)-TPA + ATP + CoA ⇌ (6Z,9Z,12Z,15Z,18Z)-tetracosapentaenoyl-CoA + AMP + PPi  (endoplasmic reticulum)
   Genes: acsl1a or acsbg1 or acsl4a or acsl5 or acsl3b or acsl4b or LOC105026746 or acsbg2
   Evidence: PMID 10479480, 9784915

53. Long-Chain-Fatty-Acid Coenzyme A Ligase, EC 6.2.1.3
   (4Z,7Z,10Z,13Z,16Z)-DPA + ATP + CoA ⇌ (4Z,7Z,10Z,13Z,16Z)-docosapentaenoyl-CoA + AMP + PPi  (endoplasmic reticulum)
   Genes: acsl1a or acsbg1 or acsl4a or acsl5 or acsl3b or acsl4b or LOC105026746 or acsbg2

54. Long-Chain-Fatty-Acid Coenzyme A Ligase, EC 6.2.1.3
   (11Z,14Z)-eicosadienoic acid + ATP + CoA ⇌ (11Z,14Z)-eicosadienoyl-CoA + AMP + PPi  (endoplasmic reticulum)
   Genes: acsl1a or acsbg1 or acsl4a or acsl5 or acsl3b or acsl4b or LOC105026746 or acsbg2

55. Long-Chain-Fatty-Acid Coenzyme A Ligase, EC 6.2.1.3
   (13Z,16Z)-docosadienoic acid + ATP + CoA ⇌ (13Z,16Z)-docosadienoyl-CoA + AMP + PPi  (endoplasmic reticulum)
   Genes: acsl1a or acsbg1 or acsl4a or acsl5 or acsl3b or acsl4b or LOC105026746 or acsbg2

Subsystem: Fatty acid activation (endoplasmic reticular)